Organism: Streptomyces stelliscabiei. Proteins placed by automatic annotation (unreviewed entries).

Sub-pathway: FAD from FMN
Step 1 of 1: FAD synthase (EC 2.7.7.2); riboflavin kinase (EC 2.7.1.26). Genes: H4687_006760 (A0A8I0PDH7)
  FMN + ATP + H(+) = FAD + diphosphate [RHEA:17237]
  riboflavin + ATP = FMN + ADP + H(+) [RHEA:14357]

Pathway: FAD biosynthesis (cofactor biosynthesis) in Streptomyces stelliscabiei.
